# Cationic antimicrobial peptide (CAMP) resistance - Proteus appendicitidis
KEGG pathway papp01503
Organism: Proteus appendicitidis (Prokaryotes > Bacteria > Enterobacteria > Proteus)
Projected from a reference pathway through KEGG orthologs, so not all of it need apply to this organism.
Only part of this genome's gene assignments is listed here.
Class: Human Diseases > Drug resistance: antimicrobial

Interactions and regulation (reference wiring, genes placed by orthology)
Key: -> activation, -| inhibition, => induced expression, =| repressed expression, --- binding, -+- dissociation, ..> indirect effect, -/- lost interaction, ... state change.
C18G peptide -> phoQ
phoQ -> phoP
phoP => pagP; arnB; arnC; arnD; arnT; arnE
QQS39_04565 [prtC] -| LL-37
sapA --- sapB
sapD --- sapB
sapF --- sapC
nlpE -> cpxA
lpxA -> KDO2-lipid A

Genes
lpxA (QQS39_15050): UDP-N-acetylglucosamine acyltransferase [K00677; EC 2.3.1.129]
QQS39_04565: serralysin family metalloprotease [K01406; EC 3.4.24.40]
QQS39_03830: efflux RND transporter periplasmic adaptor subunit [K03585]
dsbA (QQS39_17290): protein dithiol oxidoreductase (disulfide-forming) [K03673; EC 1.8.4.15]
ppiA (QQS39_17270): peptidyl-prolyl cis-trans isomerase A (cyclophilin A) [K03767; EC 5.2.1.8]
nlpE (QQS39_15010): copper homeostasis protein (lipoprotein) [K06079]
arnT (QQS39_04545): 4-amino-4-deoxy-L-arabinose transferase [K07264; EC 2.4.2.43]
arnT (QQS39_07790): 4-amino-4-deoxy-L-arabinose transferase [K07264; EC 2.4.2.43]
phoQ (QQS39_07085): two-component system, OmpR family, sensor histidine kinase PhoQ [K07637; EC 2.7.13.3]
cpxA (QQS39_00290): two-component system, OmpR family, sensor histidine kinase CpxA [K07640; EC 2.7.13.3]
phoP (QQS39_07090): two-component system, OmpR family, response regulator PhoP [K07660]
arnB (QQS39_07770): UDP-4-amino-4-deoxy-L-arabinose-oxoglutarate aminotransferase [K07806; EC 2.6.1.87]
arnC (QQS39_07775): undecaprenyl-phosphate 4-deoxy-4-formamido-L-arabinose transferase [K10012; EC 2.4.2.53]
arnE (QQS39_07795): undecaprenyl phosphate-alpha-L-ara4N flippase subunit ArnE [K12962]
pagP (QQS39_11270): lipid IVA palmitoyltransferase [K12973; EC 2.3.1.251]
eptB (QQS39_02365): KDO II ethanolaminephosphotransferase [K12975; EC 2.7.8.42]
arnD (QQS39_07785): undecaprenyl phosphate-alpha-L-ara4FN deformylase [K13014; EC 3.5.1.-]
sapA (QQS39_08350): cationic peptide transport system substrate-binding protein [K19226]
sapB (QQS39_08345): cationic peptide transport system permease protein [K19227]
sapC (QQS39_08340): cationic peptide transport system permease protein [K19228]
sapD (QQS39_08335): cationic peptide transport system ATP-binding protein [K19229]
sapF (QQS39_08330): cationic peptide transport system ATP-binding protein [K19230]
